Coenzyme A biosynthesis in Jiella pacifica

Class: Cofactor biosynthesis. Proteins placed by automatic annotation (unreviewed entries).

Sub-pathway: CoA from (R)-pantothenate
Step 1 of 5: pantothenate kinase (EC 2.7.1.33). Genes: coaA (GTK09_09760, A0A6N9T059)
  (R)-pantothenate + ATP = (R)-4'-phosphopantothenate + ADP + H(+) [RHEA:16373]
Step 3 of 5: phosphopantothenoylcysteine decarboxylase (EC 4.1.1.36); phosphopantothenate--cysteine ligase (CTP) (EC 6.3.2.5). Genes: coaBC (GTK09_08480, A0A6N9SZJ0)
  N-[(R)-4-phosphopantothenoyl]-L-cysteine + H(+) = (R)-4'-phosphopantetheine + CO2 [RHEA:16793]
  (R)-4'-phosphopantothenate + L-cysteine + CTP = N-[(R)-4-phosphopantothenoyl]-L-cysteine + CMP + diphosphate + H(+) [RHEA:19397]
Step 4 of 5: pantetheine-phosphate adenylyltransferase (EC 2.7.7.3). Genes: coaD (GTK09_13055, A0A6N9T201)
  (R)-4'-phosphopantetheine + ATP + H(+) = 3'-dephospho-CoA + diphosphate [RHEA:19801]
Step 5 of 5: dephospho-CoA kinase (EC 2.7.1.24). Genes: coaE (GTK09_17260, A0A6N9T4G9)
  3'-dephospho-CoA + ATP = ADP + CoA + H(+) [RHEA:18245]
